L-methionine biosynthesis via de novo pathway in Acinetobacter gandensis

Class: Amino-acid biosynthesis. Proteins placed by automatic annotation (unreviewed entries).

Sub-pathway: L-homoserine from L-aspartate
Step 1 of 3: aspartate kinase (EC 2.7.2.4). Genes: A9J31_13360 (A0A1A7RFQ7)
  L-aspartate + ATP = 4-phospho-L-aspartate + ADP [RHEA:23776]
Step 2 of 3: aspartate-semialdehyde dehydrogenase (EC 1.2.1.11). Genes: asd (A9J31_03855, A0A1A7R926)
  L-aspartate 4-semialdehyde + phosphate + NADP(+) = 4-phospho-L-aspartate + NADPH + H(+) [RHEA:24284]
Step 3 of 3: homoserine dehydrogenase (EC 1.1.1.3). Genes: A9J31_02725 (A0A1A7RCN3)
  L-homoserine + NAD(+) = L-aspartate 4-semialdehyde + NADH + H(+) [RHEA:15757]

Sub-pathway: O-succinyl-L-homoserine from L-homoserine
Step 1 of 1: homoserine O-succinyltransferase (EC 2.3.1.46). Genes: metXS (A9J31_03610, A0A1A7RB83)
  L-homoserine + succinyl-CoA = O-succinyl-L-homoserine + CoA [RHEA:22008]

Sub-pathway: L-homocysteine from O-succinyl-L-homoserine
Step 1 of 1. Genes: metZ (A9J31_09470, A0A1A7R817)
  O-succinyl-L-homoserine + hydrogen sulfide = L-homocysteine + succinate [RHEA:27826]

Sub-pathway: L-methionine from L-homocysteine (MetH route)
Step 1 of 1: methionine synthase (EC 2.1.1.13). Genes: A9J31_12155 (A0A1A7RDP4)
  (6S)-5-methyl-5,6,7,8-tetrahydrofolate + L-homocysteine = (6S)-5,6,7,8-tetrahydrofolate + L-methionine [RHEA:11172]
